# Enzyme classification > EC_1 oxidoreductases

Organism: Lolium perenne
Source: MapMan bin assignment (PLAZA 5.0)

Enzyme classification > EC_1 oxidoreductases > EC_1.1 oxidoreductase acting on CH-OH group of donor (93):
- V3.Lp_chr4_0G18938
- V3.Lp_chr3_0G20076
- V3.Lp_chr2_0G16152
- V3.Lp_chr1_0G15104
- V3.Lp_chr2_0G5022
- V3.Lp_chr2_0G14096
- V3.Lp_chr3_0G23026
- V3.Lp_chr2_0G16162
- V3.Lp_chr2_0G14176
- V3.Lp_chr2_0G18302
- V3.Lp_chr2_0G18296
- V3.Lp_chr7_0.1G9536
- V3.Lp_chr7_0.1G9806
- V3.Lp_chr7_0.1G9588
- V3.Lp_chr3_0G12274
- V3.Lp_chr2_0G3040
- V3.Lp_chr1_0G4828
- V3.Lp_chr2_0G14110
- V3.Lp_chr2_0G1200
- V3.Lp_chr4_0G18934
- V3.Lp_chr2_0G14094
- V3.Lp_chr3_0G26406
- V3.Lp_chr3_0G20078
- V3.Lp_chr4_0G24968
- V3.Lp_chr6_0G14526
- V3.Lp_chr4_0G18936
- V3.Lp_chr1_0G15088
- V3.Lp_chr3_0G14062
- V3.Lp_chr7_0.1G9590
- V3.Lp_chr5_0G12492
- V3.Lp_chr3_0G23044
- V3.Lp_chr2_0G16164
- V3.Lp_chr2_0G22518
- V3.Lp_chr6_0G11496
- V3.Lp_chr4_0G14118
- V3.Lp_chr1_0G6658
- V3.Lp_chr3_0G9502
- V3.Lp_chr2_0G1412
- V3.Lp_chr7_0.1G7294
- V3.Lp_chr2_0G18288
- V3.Lp_chr7_0.1G9546
- V3.Lp_chr2_0G14092
- V3.Lp_chr2_0G18326
- V3.Lp_chr3_0G22976
- V3.Lp_chr2_0G7128
- V3.Lp_chr7_0.1G9570
- V3.Lp_chr5_0G4778
- V3.Lp_scaffold_3655G2
- V3.Lp_chr3_0G17350
- V3.Lp_chr1_0G15106
- V3.Lp_chr7_0.1G9566
- V3.Lp_chr2_0G14106
- V3.Lp_scaffold_698G4
- V3.Lp_chr1_0G15102
- V3.Lp_chr4_0G13418
- V3.Lp_chr2_0G16148
- V3.Lp_chr7_0.1G9560
- V3.Lp_chr6_0G7598
- V3.Lp_chr7_0.1G2720
- V3.Lp_chr7_0.1G9564
- V3.Lp_chr6_0G20628
- V3.Lp_chr7_0.1G11312
- V3.Lp_chr2_0G16150
- V3.Lp_chr1_0G15082
- V3.Lp_chr7_0.1G9792
- V3.Lp_chr4_0G14140
- V3.Lp_chr4_0G3868
- V3.Lp_chr6_0G3172
- V3.Lp_chr6_0G3160
- V3.Lp_chr6_0G19548
- V3.Lp_chr2_0G1134
- V3.Lp_chr3_0G23020
- V3.Lp_chr7_0.1G9530
- V3.Lp_chr7_0.1G7304
- V3.Lp_chr3_0G20080
- V3.Lp_chr3_0G10720
- V3.Lp_chr5_0G12502
- V3.Lp_chr4_0G18932
- V3.Lp_chr6_0G3234
- V3.Lp_chr1_0G1804
- V3.Lp_chr2_0G17446
- V3.Lp_chr7_0.1G9542
- V3.Lp_chr2_0G14282
- V3.Lp_chr2_0G2456
- V3.Lp_chr1_0G10644
- V3.Lp_chr1_0G14524
- V3.Lp_chr6_0G20550
- V3.Lp_chr6_0G624
- V3.Lp_chr7_0.1G9532
- V3.Lp_chr7_0.1G9572
- V3.Lp_chr7_0.1G2300
- V3.Lp_chr1_0G12130
- V3.Lp_chr2_0G18292

Enzyme classification > EC_1 oxidoreductases > EC_1.10 oxidoreductase acting on diphenol or related substance as donor (47):
- V3.Lp_chr6_0G16032
- V3.Lp_chr2_0G24794
- V3.Lp_chr7_0.1G2466
- V3.Lp_chr3_0G20772
- V3.Lp_chr3_0G25552
- V3.Lp_chr7_0.1G9308
- V3.Lp_chr7_0.1G9304
- V3.Lp_chr2_0G12654
- V3.Lp_chr7_0.1G11192
- V3.Lp_chr7_0.1G6678
- V3.Lp_chr7_0.1G11862
- V3.Lp_chr3_0G4712
- V3.Lp_chr3_0G17696
- V3.Lp_chr1_0G15078
- V3.Lp_chr1_0G9566
- V3.Lp_chr5_0G8948
- V3.Lp_chr6_0G16034
- V3.Lp_chr4_0G270
- V3.Lp_chr6_0G18284
- V3.Lp_chr3_0G20800
- V3.Lp_chr4_0G22362
- V3.Lp_chr6_0G16046
- V3.Lp_chr6_0G9592
- V3.Lp_chr2_0G13496
- V3.Lp_chr1_0G14242
- V3.Lp_chr7_0.1G60
- V3.Lp_chr5_0G7852
- V3.Lp_chr5_0G16126
- V3.Lp_chr5_0G16094
- V3.Lp_chr6_0G16056
- V3.Lp_chr5_0G11846
- V3.Lp_chr4_0G14320
- V3.Lp_chr4_0G7512
- V3.Lp_chr3_0G20778
- V3.Lp_chr3_0G5400
- V3.Lp_chr3_0G18042
- V3.Lp_chr1_0G918
- V3.Lp_chr5_0G16124
- V3.Lp_chr6_0G3148
- V3.Lp_chr5_0G7850
- V3.Lp_chr2_0G19204
- V3.Lp_chr4_0G28172
- V3.Lp_chr3_0G20794
- V3.Lp_chr2_0G7980
- V3.Lp_chr3_0G4710
- V3.Lp_chr4_0G28534
- V3.Lp_chr6_0G16064

Enzyme classification > EC_1 oxidoreductases > EC_1.13 oxidoreductase acting on single donor with incorporation of molecular oxygen (oxygenase) (6):
V3.Lp_chr4_0G7498, V3.Lp_chr1_0G6346, V3.Lp_chr6_0G3438, V3.Lp_chr2_0G11838, V3.Lp_chr4_0G5840, V3.Lp_chr6_0G3440

Enzyme classification > EC_1 oxidoreductases > EC_1.14 oxidoreductase acting on paired donor with incorporation or reduction of molecular oxygen (318):
V3.Lp_chr6_0G14120, V3.Lp_chr7_0.1G4540, V3.Lp_chr2_0G18710, V3.Lp_chr1_0G5704, V3.Lp_chr3_0G6654, V3.Lp_chr7_0.1G2658, V3.Lp_chr3_0G18600, V3.Lp_chr6_0G16740, V3.Lp_chr3_0G13488, V3.Lp_chr1_0G5006, V3.Lp_chr1_0G11030, V3.Lp_chr7_0.1G2660, V3.Lp_chr7_0.1G1006, V3.Lp_chr1_0G13978, V3.Lp_chr1_0G14008, V3.Lp_chr4_0G26810, V3.Lp_chr2_0G1944, V3.Lp_chr4_0G18694, V3.Lp_chr7_0.1G9072, V3.Lp_chr7_0.1G1636, V3.Lp_chr7_0.1G1438, V3.Lp_chr7_0.1G248, V3.Lp_chr2_0G4118, V3.Lp_chr7_0.1G11000, V3.Lp_chr6_0G5694,
V3.Lp_chr3_0G13140, V3.Lp_chr6_0G3470, V3.Lp_chr6_0G5652, V3.Lp_chr5_0G1548, V3.Lp_chr2_0G1578, V3.Lp_chr4_0G17554, V3.Lp_chr3_0G19630, V3.Lp_chr7_0.1G12144, V3.Lp_chr7_0.1G9994, V3.Lp_chr5_0G11082, V3.Lp_chr3_0G13466, V3.Lp_chr7_0.1G5178, V3.Lp_chr5_0G12586, V3.Lp_chr4_0G26546, V3.Lp_chr7_0.1G4102, V3.Lp_chr3_0G2058, V3.Lp_chr4_0G27990, V3.Lp_chr3_0G22474, V3.Lp_chr2_0G16986, V3.Lp_chr1_0G2492, V3.Lp_chr2_0G964, V3.Lp_chr6_0G18330, V3.Lp_chr5_0G1550, V3.Lp_chr2_0G1544, V3.Lp_chr3_0G13468,
V3.Lp_chr7_0.1G3934, V3.Lp_chr1_0G12230, V3.Lp_chr2_0G3734, V3.Lp_chr2_0G586, V3.Lp_chr6_0G824, V3.Lp_chr1_0G3998, V3.Lp_chr4_0G19442, V3.Lp_chr6_0G5660, V3.Lp_chr2_0G8202, V3.Lp_chr1_0G18880, V3.Lp_chr2_0G1126, V3.Lp_chr2_0G13556, V3.Lp_chr2_0G3732, V3.Lp_chr2_0G4136, V3.Lp_chr6_0G6830, V3.Lp_chr5_0G1556, V3.Lp_chr7_0.1G2968, V3.Lp_chr4_0G23242, V3.Lp_chr7_0.1G6404, V3.Lp_chr2_0G942, V3.Lp_chr3_0G13472, V3.Lp_chr2_0G4144, V3.Lp_chr7_0.1G2884, V3.Lp_chr1_0G13236, V3.Lp_chr6_0G5650,
V3.Lp_chr3_0G13496, V3.Lp_chr4_0G9262, V3.Lp_chr3_0G13482, V3.Lp_chr7_0.1G4468, V3.Lp_chr2_0G20868, V3.Lp_chr2_0G19866, V3.Lp_chr3_0G23454, V3.Lp_chr7_0.1G5970, V3.Lp_chr2_0G1586, V3.Lp_chr6_0G14522, V3.Lp_chr6_0G5716, V3.Lp_chr5_0G12878, V3.Lp_chr6_0G15278, V3.Lp_chr7_0.1G3048, V3.Lp_chr7_0.1G5038, V3.Lp_chr6_0G10970, V3.Lp_chr5_0G3212, V3.Lp_chr3_0G12282, V3.Lp_chr3_0G8758, V3.Lp_chr4_0G23252, V3.Lp_chr5_0G13944, V3.Lp_chr6_0G10526, V3.Lp_chr3_0G18610, V3.Lp_chr2_0G4462, V3.Lp_chr2_0G1644,
V3.Lp_chr2_0G21318, V3.Lp_chr5_0G15598, V3.Lp_chr5_0G3188, V3.Lp_scaffold_638G14, V3.Lp_chr2_0G15626, V3.Lp_chr4_0G26912, V3.Lp_chr5_0G13548, V3.Lp_chr5_0G17050, V3.Lp_chr3_0G24446, V3.Lp_chr1_0G1052, V3.Lp_chr3_0G6660, V3.Lp_chr3_0G2198, V3.Lp_chr5_0G13540, V3.Lp_chr7_0.1G1448, V3.Lp_chr2_0G1994, V3.Lp_chr2_0G7314, V3.Lp_chr1_0G5158, V3.Lp_chr1_0G9674, V3.Lp_chr3_0G25580, V3.Lp_chr7_0.1G1376, V3.Lp_chr3_0G6666, V3.Lp_chr5_0G3788, V3.Lp_chr5_0G15466, V3.Lp_chr2_0G940, V3.Lp_chr3_0G24226,
V3.Lp_chr2_0G4384, V3.Lp_chr7_0.1G3894, V3.Lp_chr5_0G8164, V3.Lp_chr5_0G4990, V3.Lp_chr1_0G9664, V3.Lp_chr5_0G2110, V3.Lp_chr6_0G5702, V3.Lp_chr4_0G21848, V3.Lp_chr5_0G13552, V3.Lp_chr2_0G12824, V3.Lp_chr4_0G12982, V3.Lp_chr4_0G19266, V3.Lp_chr1_0G4350, V3.Lp_chr7_0.1G358, V3.Lp_chr1_0G4260, V3.Lp_chr4_0G17664, V3.Lp_chr2_0G1076, V3.Lp_chr3_0G25576, V3.Lp_chr3_0G16478, V3.Lp_chr5_0G9194, V3.Lp_chr7_0.1G8880, V3.Lp_chr1_0G386, V3.Lp_chr3_0G18872, V3.Lp_chr2_0G17484, V3.Lp_chr6_0G1042,
V3.Lp_chr3_0G21840, V3.Lp_chr2_0G22620, V3.Lp_chr7_0.1G472, V3.Lp_chr2_0G19530, V3.Lp_chr7_0.1G11176, V3.Lp_chr2_0G22612, V3.Lp_chr2_0G4130, V3.Lp_chr1_0G4440, V3.Lp_chr2_0G532, V3.Lp_chr7_0.1G5640, V3.Lp_chr2_0G21180, V3.Lp_chr7_0.1G10288, V3.Lp_chr7_0.1G3342, V3.Lp_chr5_0G17072, V3.Lp_chr6_0G5646, V3.Lp_chr4_0G5070, V3.Lp_chr2_0G1752, V3.Lp_chr4_0G27980, V3.Lp_chr7_0.1G10008, V3.Lp_chr4_0G10428, V3.Lp_chr4_0G19666, V3.Lp_chr4_0G18624, V3.Lp_chr4_0G29588, V3.Lp_chr2_0G1672, V3.Lp_chr3_0G8438,
V3.Lp_chr7_0.1G5044, V3.Lp_chr4_0G19232, V3.Lp_chr7_0.1G1440, V3.Lp_chr2_0G1100, V3.Lp_chr7_0.1G3124, V3.Lp_chr7_0.1G6618, V3.Lp_chr3_0G24466, V3.Lp_chr2_0G23704, V3.Lp_chr2_0G1576, V3.Lp_chr2_0G23662, V3.Lp_chr6_0G12010, V3.Lp_chr2_0G23386, V3.Lp_chr5_0G1718, V3.Lp_chr2_0G5460, V3.Lp_chr4_0G29534, V3.Lp_chr2_0G6986, V3.Lp_chr3_0G8726, V3.Lp_chr2_0G2164, V3.Lp_chr2_0G11762, V3.Lp_chr6_0G6100, V3.Lp_chr4_0G9730, V3.Lp_chr3_0G19482, V3.Lp_chr7_0.1G4372, V3.Lp_chr1_0G4348, V3.Lp_chr7_0.1G9098,
V3.Lp_chr7_0.1G1130, V3.Lp_chr3_0G18182, V3.Lp_chr1_0G4154, V3.Lp_chr1_0G17588, V3.Lp_chr4_0G9732, V3.Lp_chr2_0G23658, V3.Lp_chr4_0G28330, V3.Lp_chr7_0.1G5174, V3.Lp_chr4_0G5740, V3.Lp_chr1_0G5714, V3.Lp_chr2_0G19902, V3.Lp_chr5_0G13956, V3.Lp_chr2_0G15486, V3.Lp_chr3_0G6670, V3.Lp_chr1_0G11416, V3.Lp_chr1_0G376, V3.Lp_chr5_0G3914, V3.Lp_chr6_0G5656, V3.Lp_chr1_0G18556, V3.Lp_chr2_0G1080, V3.Lp_chr2_0G18080, V3.Lp_chr6_0G13412, V3.Lp_chr4_0G9066, V3.Lp_chr4_0G5074, V3.Lp_chr3_0G24798,
V3.Lp_chr2_0G7856, V3.Lp_chr1_0G4294, V3.Lp_chr2_0G6472, V3.Lp_chr7_0.1G1442, V3.Lp_chr4_0G27012, V3.Lp_chr1_0G1442, V3.Lp_chr7_0.1G3338, V3.Lp_chr6_0G15462, V3.Lp_chr6_0G5696, V3.Lp_chr6_0G19044, V3.Lp_chr4_0G18764, V3.Lp_chr2_0G19780, V3.Lp_chr1_0G17516, V3.Lp_chr5_0G1542, V3.Lp_chr1_0G2240, V3.Lp_chr7_0.1G5766, V3.Lp_chr6_0G1046, V3.Lp_chr7_0.1G1450, V3.Lp_chr2_0G21310, V3.Lp_chr4_0G21590, V3.Lp_chr4_0G13670, V3.Lp_chr2_0G23666, V3.Lp_chr7_0.1G272, V3.Lp_chr3_0G8736, V3.Lp_chr2_0G13596,
V3.Lp_chr7_0.1G1604, V3.Lp_chr2_0G588, V3.Lp_chr3_0G8716, V3.Lp_chr4_0G26862, V3.Lp_chr1_0G3986, V3.Lp_chr1_0G16988, V3.Lp_chr2_0G19476, V3.Lp_chr3_0G13492, V3.Lp_chr2_0G17774, V3.Lp_chr3_0G6658, V3.Lp_chr2_0G4110, V3.Lp_chr4_0G28892, V3.Lp_chr1_0G11942, V3.Lp_chr1_0G13340, V3.Lp_chr2_0G15884, V3.Lp_chr2_0G16840, V3.Lp_chr3_0G13502, V3.Lp_chr5_0G9954, V3.Lp_chr7_0.1G11108, V3.Lp_chr7_0.1G11758, V3.Lp_chr2_0G2162, V3.Lp_chr3_0G19618, V3.Lp_chr7_0.1G1428, V3.Lp_chr5_0G13938, V3.Lp_chr4_0G10146,
V3.Lp_chr3_0G1610, V3.Lp_chr2_0G23976, V3.Lp_chr2_0G17374, V3.Lp_chr3_0G22708, V3.Lp_chr2_0G19472, V3.Lp_chr1_0G388, V3.Lp_chr4_0G16950, V3.Lp_chr3_0G13510, V3.Lp_chr2_0G890, V3.Lp_chr4_0G11476, V3.Lp_chr1_0G13446, V3.Lp_chr1_0G2858, V3.Lp_chr2_0G6574, V3.Lp_chr7_0.1G148, V3.Lp_chr2_0G4454, V3.Lp_chr2_0G3730, V3.Lp_chr3_0G24830, V3.Lp_chr2_0G15608, V3.Lp_chr1_0G5698, V3.Lp_chr6_0G914, V3.Lp_chr7_0.1G908, V3.Lp_chr3_0G18608, V3.Lp_chr2_0G7778, V3.Lp_chr1_0G9668, V3.Lp_chr3_0G8744,
V3.Lp_chr1_0G912, V3.Lp_chr6_0G6096, V3.Lp_chr3_0G13490, V3.Lp_chr4_0G8750, V3.Lp_chr7_0.1G12122, V3.Lp_chr2_0G20944, V3.Lp_chr1_0G12794, V3.Lp_chr4_0G26552, V3.Lp_chr7_0.1G2662, V3.Lp_chr4_0G1842, V3.Lp_chr3_0G16746, V3.Lp_chr7_0.1G8874, V3.Lp_chr2_0G11750, V3.Lp_chr7_0.1G6776, V3.Lp_chr7_0.1G3340, V3.Lp_chr5_0G792, V3.Lp_chr5_0G3226, V3.Lp_chr5_0G17074

Enzyme classification > EC_1 oxidoreductases > EC_1.17 oxidoreductase acting on CH or CH2 group (2):
V3.Lp_chr6_0G14324, V3.Lp_chr7_0.1G3328

Enzyme classification > EC_1 oxidoreductases > EC_1.18 oxidoreductase acting on iron-sulfur protein as donor (2):
V3.Lp_chr4_0G4250, V3.Lp_chr2_0G12022

Enzyme classification > EC_1 oxidoreductases > EC_1.2 oxidoreductase acting on aldehyde or oxo group of donor (5):
- V3.Lp_chr2_0G18536
- V3.Lp_chr4_0G11548
- V3.Lp_chr5_0G6900
- V3.Lp_chr6_0G11082
- V3.Lp_chr6_0G12562

Enzyme classification > EC_1 oxidoreductases > EC_1.3 oxidoreductase acting on CH-CH group of donor (45):
V3.Lp_chr3_0G21672, V3.Lp_chr3_0G7698, V3.Lp_chr7_0.1G12282, V3.Lp_chr6_0G11090, V3.Lp_chr4_0G27900, V3.Lp_chr4_0G27364, V3.Lp_chr4_0G10452, V3.Lp_chr5_0G7046, V3.Lp_chr2_0G562, V3.Lp_chr4_0G15190, V3.Lp_chr1_0G15896, V3.Lp_chr7_0.1G8840, V3.Lp_chr3_0G19928, V3.Lp_chr1_0G15962, V3.Lp_chr2_0G24514, V3.Lp_chr4_0G27368, V3.Lp_chr6_0G20092, V3.Lp_chr7_0.1G3366, V3.Lp_chr5_0G14404, V3.Lp_chr1_0G15906, V3.Lp_chr6_0G19492, V3.Lp_chr1_0G194, V3.Lp_chr2_0G16352, V3.Lp_chr1_0G188, V3.Lp_chr1_0G1542,
V3.Lp_chr2_0G11726, V3.Lp_chr2_0G22084, V3.Lp_chr2_0G17288, V3.Lp_chr4_0G27360, V3.Lp_chr1_0G15904, V3.Lp_chr7_0.1G6088, V3.Lp_chr3_0G7700, V3.Lp_chr3_0G15384, V3.Lp_chr7_0.1G2012, V3.Lp_chr6_0G20086, V3.Lp_chr7_0.1G2020, V3.Lp_chr6_0G14222, V3.Lp_chr1_0G352, V3.Lp_chr1_0G6442, V3.Lp_chr7_0.1G8766, V3.Lp_chr4_0G28568, V3.Lp_chr5_0G14408, V3.Lp_chr4_0G28564, V3.Lp_chr7_0.1G2002, V3.Lp_scaffold_621G48

Enzyme classification > EC_1 oxidoreductases > EC_1.4 oxidoreductase acting on CH-NH2 group of donor (3):
V3.Lp_chr2_0G15802 V3.Lp_chr6_0G10870 V3.Lp_chr1_0G6836

Enzyme classification > EC_1 oxidoreductases > EC_1.6 oxidoreductase acting on NADH or NADPH (1):
- V3.Lp_chr3_0G1786

Enzyme classification > EC_1 oxidoreductases > EC_1.8 oxidoreductase acting on sulfur group of donor (1):
V3.Lp_chr7_0.1G1378

Identifier: 50.1
Parent bin: Enzyme classification
Child terms with annotated genes: Enzyme classification > EC_1 oxidoreductases > EC_1.1 oxidoreductase acting on CH-OH group of donor (93); Enzyme classification > EC_1 oxidoreductases > EC_1.10 oxidoreductase acting on diphenol or related substance as donor (47); Enzyme classification > EC_1 oxidoreductases > EC_1.13 oxidoreductase acting on single donor with incorporation of molecular oxygen (oxygenase) (6); Enzyme classification > EC_1 oxidoreductases > EC_1.14 oxidoreductase acting on paired donor with incorporation or reduction of molecular oxygen (318); Enzyme classification > EC_1 oxidoreductases > EC_1.17 oxidoreductase acting on CH or CH2 group (2); Enzyme classification > EC_1 oxidoreductases > EC_1.18 oxidoreductase acting on iron-sulfur protein as donor (2); Enzyme classification > EC_1 oxidoreductases > EC_1.2 oxidoreductase acting on aldehyde or oxo group of donor (5); Enzyme classification > EC_1 oxidoreductases > EC_1.3 oxidoreductase acting on CH-CH group of donor (45); Enzyme classification > EC_1 oxidoreductases > EC_1.4 oxidoreductase acting on CH-NH2 group of donor (3); Enzyme classification > EC_1 oxidoreductases > EC_1.6 oxidoreductase acting on NADH or NADPH (1); Enzyme classification > EC_1 oxidoreductases > EC_1.8 oxidoreductase acting on sulfur group of donor (1)
